# beta-Lactam resistance - Mycobacterium leprae TN
KEGG pathway mle01501
Organism: Mycobacterium leprae TN (Prokaryotes > Bacteria > Actinomycetota > Mycobacterium)
Projected from a reference pathway through KEGG orthologs, so not all of it need apply to this organism.
Only part of this genome's gene assignments is listed here.
Class: Human Diseases > Drug resistance: antimicrobial

Interactions and regulation (reference wiring, genes placed by orthology):
Key: -> activation, -| inhibition, => induced expression, =| repressed expression, --- binding, -+- dissociation, ..> indirect effect, -/- lost interaction, ... state change.
ML2569 [nagZ] -| ML2063 [blaI] (indirect effect)
beta-Lactam antibiotics -| pbpB
beta-Lactam antibiotics -> ML2064 [blaR1]
ML2064 [blaR1] -| ML2063 [blaI]

Genes:
ML2569: putative secreted glycosyl hydrolase [K01207; EC 3.2.1.52]
ML2063: BlaI family transcriptional regulator, penicillinase repressor [K02171]
ML2064: bla regulator protein blaR1 [K02172]
pbpB (ML0908): penicillin-binding protein 2 [K03587; EC 3.4.16.4]
